Riboflavin metabolism in Flavobacterium frigidarium
Subsystem of Flavobacterium_frigidarium_S26_bc22__testmultiplegenomes.RAST.fbamodel (TheMEMOLab/SalmonMicrobialGenomeAtlas_SMGA), a genome-scale metabolic model of Flavobacterium frigidarium. It holds 9 reactions and 6 genes.
The model file names no subsystems; reactions are grouped by the subsystem or pathway that their identifiers have in BiGG, VMH, KEGG or MetaCyc, so a group may be only a fragment of its pathway.

reaction | equation | compartment | EC | gene rule | PMID
rxn05040_c0: D ribulose 5 phosphate formate lyase L 3 4 dihydroxybutan 2 one 4 phosphate forming | D-Ribulose5-phosphate -> Formate + H+ + 3-4-dihydroxy-2-butanone4-phosphate | cytosol_0 | 4.1.99.12 | Flavobacterium_frigidarium_S26_bc22__testmultiplegenomes.RAST.CDS.3282 or Flavobacterium_frigidarium_S26_bc22__testmultiplegenomes.RAST.CDS.575 | -
rxn03080_c0: 5 amino 6 D ribitylaminouracil butanedionetransferase | 4--1-D-Ribitylamino-5-aminouracil + 3-4-dihydroxy-2-butanone4-phosphate -> 2 H2O + Phosphate + H+ + 6-7-Dimethyl-8--1-D-ribityllumazine | cytosol_0 | 2.5.1.78 | Flavobacterium_frigidarium_S26_bc22__testmultiplegenomes.RAST.CDS.968 | -
rxn00048_c0: 6 7 Dimethyl 8 1 D ribityllumazine 6 7 dimethyl 8 1 D ribityllumazine 2 3 butanediyltransferase | H+ + 2 6-7-Dimethyl-8--1-D-ribityllumazine -> Riboflavin + 4--1-D-Ribitylamino-5-aminouracil | cytosol_0 | 2.5.1.9 | Flavobacterium_frigidarium_S26_bc22__testmultiplegenomes.RAST.CDS.1931 | -
rxn00392_c0: ATP:riboflavin 5'-phosphotransferase | ATP + Riboflavin <-> ADP + FMN + H+ | cytosol_0 | 2.7.1.26 | Flavobacterium_frigidarium_S26_bc22__testmultiplegenomes.RAST.CDS.1526 | -
rxn00122_c0: ATP:FMN adenylyltransferase | ATP + FMN -> PPi + FAD | cytosol_0 | 2.7.7.2 | Flavobacterium_frigidarium_S26_bc22__testmultiplegenomes.RAST.CDS.1526 | -
rxn00300_c0: GTP 7 8 8 9 dihydrolase diphosphate forming | 3 H2O + GTP -> PPi + Formate + 3 H+ + 2,5-Diamino-6-(5'-phosphoribosylamino)-4-pyrimidineone | cytosol_0 | 3.5.4.25 | Flavobacterium_frigidarium_S26_bc22__testmultiplegenomes.RAST.CDS.575 | -
rxn02475_c0: 2 5 Diamino 6 hydroxy 4 5 phosphoribosylamino pyrimidine 2 aminohydrolase | H2O + H+ + 2,5-Diamino-6-(5'-phosphoribosylamino)-4-pyrimidineone -> NH3 + 5-Amino-6--5-phosphoribosylaminouracil | cytosol_0 | 3.5.4.26 | Flavobacterium_frigidarium_S26_bc22__testmultiplegenomes.RAST.CDS.2436 | -
rxn02474_c0: 5-amino-6-(5-phosphoribitylamino)uracil:NADP+ 1'-oxidoreductase | NADP + 5-Amino-6--5-phosphoribitylaminouracil <-> NADPH + H+ + 5-Amino-6--5-phosphoribosylaminouracil | cytosol_0 | 1.1.1.193 | Flavobacterium_frigidarium_S26_bc22__testmultiplegenomes.RAST.CDS.2436 | -
rxn10506_c0: 2,5-diamino-6-ribitylamino-4(3H)-pyrimidinone 5'-phosphate deaminase | H2O + H+ + 2,5-diamino-6-ribitylamino-4(3H)-pyrimidinone 5'-phosphate -> NH3 + 5-Amino-6--5-phosphoribitylaminouracil | cytosol_0 | 3.5.4.- | Flavobacterium_frigidarium_S26_bc22__testmultiplegenomes.RAST.CDS.2436 | -

Genes: Flavobacterium_frigidarium_S26_bc22__testmultiplegenomes.RAST.CDS.3282, Flavobacterium_frigidarium_S26_bc22__testmultiplegenomes.RAST.CDS.575, Flavobacterium_frigidarium_S26_bc22__testmultiplegenomes.RAST.CDS.1526, Flavobacterium_frigidarium_S26_bc22__testmultiplegenomes.RAST.CDS.968, Flavobacterium_frigidarium_S26_bc22__testmultiplegenomes.RAST.CDS.1931, Flavobacterium_frigidarium_S26_bc22__testmultiplegenomes.RAST.CDS.2436